A KEGG organism pathway
Organism: Francisella opportunistica (Prokaryotes > Bacteria > other Gammaproteobacteria > Francisella)
Projected from a reference pathway through KEGG orthologs, so not all of it need apply to this organism.

Genes
- CGC45_07705: RNA pyrophosphohydrolase [K08311; EC 3.6.1.-]
- CGC45_02885: ribonuclease E [K08300; EC 3.1.26.12]
- CGC45_02700: phosphopyruvate hydratase [K01689; EC 4.2.1.11]
- pnp (CGC45_02630): polyribonucleotide nucleotidyltransferase [K00962; EC 2.7.7.8]
- CGC45_04340: ATP-dependent RNA helicase RhlE [K11927; EC 5.6.2.7]
- rnr (CGC45_01620): ribonuclease R [K12573; EC 3.1.13.1]
- CGC45_04780: ATP-dependent RNA helicase [K05592; EC 5.6.2.7]
- rho (CGC45_01910): transcription termination factor Rho [K03628]
- CGC45_02545: molecular chaperone DnaK [K04043]
- groL (CGC45_07625): molecular chaperone GroEL [K04077; EC 5.6.1.7]
- CGC45_03640: RNA chaperone Hfq [K03666]
- ppk2 (CGC45_01570): polyphosphate kinase 2 [K22468; EC 2.7.4.34]

This pathway is RNA degradation - Francisella opportunistica.
KEGG pathway foo03018
Class: Genetic Information Processing > Folding, sorting and degradation
